Hexose metabolism in Cinclus mexicanus

Class: Carbohydrate metabolism. Proteins placed by automatic annotation (unreviewed entries).

Member: aldose 1-epimerase (EC 5.1.3.3). Genes: Galm (CINMEX_R04557, A0A7L2JQ00)
  alpha-D-glucose = beta-D-glucose [RHEA:10264]
  alpha-D-galactose = beta-D-galactose [RHEA:28675]
Member: hexokinase (EC 2.7.1.1); glucokinase (EC 2.7.1.2). Genes: Hk2 (CINMEX_R05722, A0A7L2JKS2), Hk1_0 (CINMEX_R12800, A0A7L2JLG7), Hk1_1 (CINMEX_R12804, A0A7L2JMW6)
  D-glucose + ATP = D-glucose 6-phosphate + ADP + H(+) [RHEA:17825]
  a D-hexose + ATP = a D-hexose 6-phosphate + ADP + H(+) [RHEA:22740]
  D-fructose + ATP = D-fructose 6-phosphate + ADP + H(+) [RHEA:16125]
Member: hexokinase (EC 2.7.1.1); glucokinase (EC 2.7.1.2). Genes: Hk3 (CINMEX_R00769, A0A7L2J7D3), Gck (CINMEX_R05725, A0A7L2JKU6)
  D-glucose + ATP = D-glucose 6-phosphate + ADP + H(+) [RHEA:17825]
  a D-hexose + ATP = a D-hexose 6-phosphate + ADP + H(+) [RHEA:22740]
  D-fructose + ATP = D-fructose 6-phosphate + ADP + H(+) [RHEA:16125]
  D-mannose + ATP = D-mannose 6-phosphate + ADP + H(+) [RHEA:11028]
